Proline biosynthesis in Chromohalobacter salexigens DSM 3043

Genome GCF_000055785.1 (Gammaproteobacteria); 4 of 4 orthologous groups present.

- ProB, Glutamate 5-kinase (COG0263; EC 2.7.2.11): CSAL_RS02440 (WP_011505785.1, 378 aa)
- ProA, Gamma-glutamyl phosphate reductase (COG0014; EC 1.2.1.41): CSAL_RS07855 (WP_011506840.1, 428 aa)
- ProC, Pyrroline-5-carboxylate reductase (COG0345; EC 1.5.1.2): CSAL_RS15470 (WP_011508345.1, 274 aa)
- OCDMu, Ornithine cyclodeaminase (COG2423; EC 4.3.1.12): CSAL_RS13775 (WP_011508015.1, 319 aa)
